Lysine degradation - Cucumis melo (muskmelon)
KEGG pathway cmo00310
Organism: Cucumis melo (muskmelon) (Eukaryotes > Plants > Eudicots > Cucumber family)
Projected from a reference pathway through KEGG orthologs, so not all of it need apply to this organism.
Class: Metabolism > Amino acid metabolism

Reactions
* Crotonoyl-CoA => (S)-3-Hydroxybutanoyl-CoA. (S)-3-Hydroxybutanoyl-CoA <=> Crotonoyl-CoA + H2O (R03026, EC 4.2.1.17). Catalysed by enoyl-CoA hydratase: 103497788.
* Acetoacetyl-CoA => Acetyl-CoA. 2 Acetyl-CoA <=> CoA + Acetoacetyl-CoA (R00238, EC 2.3.1.9). Catalysed by acetyl-CoA C-acetyltransferase: 103500505, 103502200.
* 2-Oxoadipate => (R)-2-Hydroxyglutarate. 2-Oxoadipate + Oxygen <=> (R)-2-Hydroxyglutarate + CO2 (R13011, EC 1.13.11.93). Catalysed by 2-oxoadipate dioxygenase/decarboxylase: 103502586.
* L-Lysine => N6-(L-1,3-Dicarboxypropyl)-L-lysine. N6-(L-1,3-Dicarboxypropyl)-L-lysine + NADP+ + H2O <=> L-Lysine + 2-Oxoglutarate + NADPH + H+ (R00716, EC 1.5.1.8). Catalysed by alpha-aminoadipic semialdehyde synthase: 103492407.
* N6-(L-1,3-Dicarboxypropyl)-L-lysine <=> L-2-Aminoadipate 6-semialdehyde. N6-(L-1,3-Dicarboxypropyl)-L-lysine + NAD+ + H2O <=> L-Glutamate + L-2-Aminoadipate 6-semialdehyde + NADH + H+ (R02313, EC 1.5.1.9). Catalysed by alpha-aminoadipic semialdehyde synthase: 103492407.
* L-2-Aminoadipate 6-semialdehyde => L-2-Aminoadipate. L-2-Aminoadipate 6-semialdehyde + NAD+ + H2O <=> L-2-Aminoadipate + NADH + H+ (R03102, EC 1.2.1.31). Catalysed by aldehyde dehydrogenase family 7 member A1: 103500684.
* L-2-Aminoadipate 6-semialdehyde => L-2-Aminoadipate. L-2-Aminoadipate 6-semialdehyde + NADP+ + H2O <=> L-2-Aminoadipate + NADPH + H+ (R03103, EC 1.2.1.31). Catalysed by aldehyde dehydrogenase family 7 member A1: 103500684.
* [Dihydrolipoyllysine-residue succinyltransferase] S-glutaryldihydrolipoyllysine => Glutaryl-CoA. Glutaryl-CoA + Enzyme N6-(dihydrolipoyl)lysine <=> CoA + [Dihydrolipoyllysine-residue succinyltransferase] S-glutaryldihydrolipoyllysine (R02571, EC 2.3.1.61). Catalysed by 2-oxoglutarate dehydrogenase E2 component (dihydrolipoamide succinyltransferase): 103490134.
* Enzyme N6-(dihydrolipoyl)lysine => Enzyme N6-(lipoyl)lysine. Enzyme N6-(dihydrolipoyl)lysine + NAD+ <=> Enzyme N6-(lipoyl)lysine + NADH + H+ (R07618, EC 1.8.1.4). Catalysed by dihydrolipoyl dehydrogenase: 103483908, 103497765, 103497796.
* L-Pipecolate => (S)-2,3,4,5-Tetrahydropyridine-2-carboxylate. L-Pipecolate + Oxygen <=> (S)-2,3,4,5-Tetrahydropyridine-2-carboxylate + Hydrogen peroxide (R02204, EC 1.5.3.7). Catalysed by sarcosine oxidase / L-pipecolate oxidase: 103503750.
* Protein lysine => Protein N6-methyl-L-lysine. Protein lysine + S-Adenosyl-L-methionine <=> Protein N6-methyl-L-lysine + S-Adenosyl-L-homocysteine (R03875, EC 2.1.1.354, 2.1.1.355, 2.1.1.356, 2.1.1.357, 2.1.1.368, 2.1.1.369, 2.1.1.60). Catalysed by [histone H3]-lysine9 N-trimethyltransferase EHMT: 103483537, 103490844, 103491710; [histone H3]-lysine4/36 N-trimethyltransferase SMYD: 103503403; [histone H3]-lysine27 N-trimethyltransferase EZH2: 103494730; [histone H3]-lysine36 N-dimethyltransferase SETMAR: 103486926; calmodulin-lysine N-methyltransferase: 103485137; [histone H3]-lysine4 N-trimethyltransferase ATXR3: 103495565; [histone H3]-lysine9 N-dimethyltransferase: 103502895; [histone H3]-lysine27 N-methyltransferase: 103482982, 103499650.
* Protein N6-methyl-L-lysine => Protein N6,N6-dimethyl-L-lysine. S-Adenosyl-L-methionine + Protein N6-methyl-L-lysine <=> S-Adenosyl-L-homocysteine + Protein N6,N6-dimethyl-L-lysine (R04866, EC 2.1.1.354, 2.1.1.355, 2.1.1.356, 2.1.1.357, 2.1.1.368, 2.1.1.60). Catalysed by [histone H3]-lysine9 N-trimethyltransferase EHMT: 103483537, 103490844, 103491710; [histone H3]-lysine4/36 N-trimethyltransferase SMYD: 103503403; [histone H3]-lysine27 N-trimethyltransferase EZH2: 103494730; [histone H3]-lysine36 N-dimethyltransferase SETMAR: 103486926; calmodulin-lysine N-methyltransferase: 103485137; [histone H3]-lysine4 N-trimethyltransferase ATXR3: 103495565; [histone H3]-lysine9 N-dimethyltransferase: 103502895.
* Protein N6,N6-dimethyl-L-lysine => Protein N6,N6,N6-trimethyl-L-lysine. S-Adenosyl-L-methionine + Protein N6,N6-dimethyl-L-lysine <=> S-Adenosyl-L-homocysteine + Protein N6,N6,N6-trimethyl-L-lysine (R04867, EC 2.1.1.354, 2.1.1.355, 2.1.1.356, 2.1.1.60). Catalysed by [histone H3]-lysine9 N-trimethyltransferase EHMT: 103483537, 103490844, 103491710; [histone H3]-lysine4/36 N-trimethyltransferase SMYD: 103503403; [histone H3]-lysine27 N-trimethyltransferase EZH2: 103494730; calmodulin-lysine N-methyltransferase: 103485137; [histone H3]-lysine4 N-trimethyltransferase ATXR3: 103495565.
* 4-Trimethylammoniobutanal => 4-Trimethylammoniobutanoate. 4-Trimethylammoniobutanal + NAD+ + H2O <=> 4-Trimethylammoniobutanoate + NADH + H+ (R03283, EC 1.2.1.3). Catalysed by aldehyde dehydrogenase (NAD+): 103487598, 103487599, 103491518, 103493917, 103494364, 103496058; aldehyde dehydrogenase family 7 member A1: 103500684.

Compounds on the reference map, across all species
Acetyl-CoA; 2-Oxoglutarate; Glycine; Succinate; L-Lysine; Thiamin diphosphate; Butanoyl-CoA; Acetoacetate; 2-Oxoadipate; Acetoacetyl-CoA; L-Pipecolate; 5-Aminopentanoate; N6-(L-1,3-Dicarboxypropyl)-L-lysine; (S)-2,3,4,5-Tetrahydropyridine-2-carboxylate; Carnitine; Glutarate; Glutaryl-CoA; D-Lysine; Crotonoyl-CoA; L-2-Aminoadipate; 5-Aminopentanamide; (R)-2-Hydroxyglutarate; (3S)-3,6-Diaminohexanoate; (S)-3-Hydroxybutanoyl-CoA; 4-Trimethylammoniobutanal; 4-Trimethylammoniobutanoate; (3S,5S)-3,5-Diaminohexanoate; Procollagen 5-hydroxy-L-lysine; (3S)-3-Hydroxy-N6,N6,N6-trimethyl-L-lysine; Cadaverine; Protein lysine; N6-Acetyl-L-lysine; 5-Acetamidopentanoate; (S)-2-Hydroxyglutarate; 6-Amino-2-oxohexanoate; 5-Oxopentanoate; 5-Phosphooxy-L-lysine; (S)-5-Amino-3-oxohexanoic acid; N6,N6,N6-Trimethyl-L-lysine; D-Lysopine; L-2-Aminoadipate 6-semialdehyde; Delta1-Piperideine-2-carboxylate; 5-(D-Galactosyloxy)-L-lysine-procollagen; (2R,5S)-2,5-Diaminohexanoate; L-3-Aminobutyryl-CoA; Protein N6-methyl-L-lysine; Protein N6,N6-dimethyl-L-lysine; Protein N6,N6,N6-trimethyl-L-lysine; 6-Acetamido-2-oxohexanoate; 2-Amino-5-oxohexanoate; [Dihydrolipoyllysine-residue succinyltransferase] S-glutaryldihydrolipoyllysine; 5-Aminopentanal; Enzyme N6-(lipoyl)lysine; Enzyme N6-(dihydrolipoyl)lysine; L-Hydroxylysine; 4-Carboxy-1-hydroxybutyryl-ThPP

Related pathways
* Citrate cycle (TCA cycle); Lysine biosynthesis; Biotin metabolism
